A KEGG organism pathway
Organism: Micromonas pusilla (Eukaryotes > Plants > Green algae > Mamiellophyceae)
The steps and any description are KEGG's general ones. This genome's genes are matched to them by orthology.

Genes
  MICPUCDRAFT_50628: uncharacterized protein [K07456]
  Mlh1 (MICPUCDRAFT_44648): DNA mismatch repair and recombination [K08734]
  MICPUCDRAFT_40215: uncharacterized protein [K08737]
  MICPUCDRAFT_31481: uncharacterized protein [K08735]
  MSH3 (MICPUCDRAFT_56979): DNA mismatch repair protein MSH3 [K08736]
  MICPUCDRAFT_60700: uncharacterized protein [K10754]
  MICPUCDRAFT_14557: uncharacterized protein [K10755]
  RFC2 (MICPUCDRAFT_70656): replication factor c, subunit 2 [K10755]
  MICPUCDRAFT_18270: uncharacterized protein [K10756]
  MICPUCDRAFT_18318: uncharacterized protein [K10756]
  MICPUCDRAFT_33859: uncharacterized protein [K04802]
  MICPUCDRAFT_12681: uncharacterized protein [K10746; EC 3.1.-.-]
  MICPUCDRAFT_32742: uncharacterized protein [K07466]
  MICPUCDRAFT_54461: uncharacterized protein [K07466]
  MICPUCDRAFT_57959: uncharacterized protein [K10739]
  MICPUCDRAFT_39394: uncharacterized protein [K10740]
  MICPUCDRAFT_46825: uncharacterized protein [K02327; EC 2.7.7.7]
  MICPUCDRAFT_19376: uncharacterized protein [K02328]
  MICPUCDRAFT_57378: uncharacterized protein [K03505]
  MICPUCDRAFT_16166: uncharacterized protein [K10747; EC 6.5.1.1, 6.5.1.6, 6.5.1.7]

This pathway is Mismatch repair - Micromonas pusilla.
KEGG pathway mpp03430
Class: Genetic Information Processing > Replication and repair

DNA mismatch repair (MMR) is a highly conserved biological pathway that plays a key role in maintaining genomic stability. MMR corrects DNA mismatches generated during DNA replication, thereby preventing mutations from becoming permanent in dividing cells. MMR also suppresses homologous recombination and was recently shown to play a role in DNA damage signaling. Defects in MMR are associated with genome-wide instability, predisposition to certain types of cancer including HNPCC, resistance to certain chemotherapeutic agents, and abnormalities in meiosis and sterility in mammalian systems. The Escherichia coli MMR pathway has been extensively studied and is well characterized. In E. coli, the mismatch-activated MutS-MutL-ATP complex licenses MutH to incise the nearest unmethylated GATC sequence. UvrD and an exonuclease generate a gap. This gap is filled by pol III and DNA ligase. The GATC sites are then methylated by Dam. Several human MMR proteins have been identified based on their homology to E. coli MMR proteins. These include human homologs of MutS and MutL. Although E. coli MutS and MutL proteins are homodimers, human MutS and MutL homologs are heterodimers. The role of hemimethylated dGATC sites as a signal for strand discrimination is not conserved from E. coli to human. Human MMR is presumed to be nick-directed in vivo, and is thought to discriminate daughter and template strands using a strand-specific nick.
